Starch biosynthesis in Oryza brachyantha

Class: Glycan biosynthesis. Proteins placed by automatic annotation (unreviewed entries).

Member: glucose-1-phosphate adenylyltransferase (EC 2.7.7.27). Genes: OB03G40320 (J3LSK6), LOC102714462 (J3MA38), OB07G16320 (J3MJQ0), OB08G20190 (J3MSE0), OB09G12790 (J3MWA0)
  alpha-D-glucose 1-phosphate + ATP + H(+) = ADP-alpha-D-glucose + diphosphate [RHEA:12120]
Member: NDP-glucose--starch glucosyltransferase (EC 2.4.1.242). Genes: OB06G11980 (J3MB04)
  an NDP-alpha-D-glucose + [(1->4)-alpha-D-glucosyl](n) = [(1->4)-alpha-D-glucosyl](n+1) + a ribonucleoside 5'-diphosphate + H(+) [RHEA:15873]
Member: starch synthase (EC 2.4.1.21). Genes: LOC102719262 (J3L3K7), OB02G39280 (J3LH11), OB02G43300 (J3LI63), LOC102711693 (J3M1K5), LOC102709745 (J3M964), OB06G13760 (J3MBI2), LOC102707041 (J3MCN6), OB08G15430 (J3MR14), LOC102719522 (J3N2V2)
  [(1->4)-alpha-D-glucosyl](n) + ADP-alpha-D-glucose = [(1->4)-alpha-D-glucosyl](n+1) + ADP + H(+) [RHEA:18189]
Other members. Genes: OB0037G10230 (J3KTZ0), OB0037G10300 (J3KTZ7), OB02G26660 (J3LDE9), OB04G18800 (J3LXK5), LOC102717718 (J3ME21), LOC102702855 (J3MHT0)
